A KEGG organism pathway
Organism: Candidatus Bipolaricaulis sibiricus (Prokaryotes > Bacteria > Bacteria incertae sedis > Bipolaricaulis)
Derived from the reference map by orthology, which does not show that the pathway is active here.

[Reactions]
1-Acyl-sn-glycerol 3-phosphate => Phosphatidate. Phosphatidate + CoA <=> 1-Acyl-sn-glycerol 3-phosphate + Acyl-CoA (R02241, EC 2.3.1.51). Catalysed by 1-acyl-sn-glycerol-3-phosphate acyltransferase: BIP78_0612.
1-Acylglycerol => Glycerol. 1-Acylglycerol + H2O <=> Glycerol + Fatty acid (R01351, EC 3.1.1.23). Catalysed by acylglycerol lipase: BIP78_1001.
Glycerol => sn-Glycerol 3-phosphate. ATP + Glycerol <=> ADP + sn-Glycerol 3-phosphate (R00847, EC 2.7.1.30). Catalysed by glycerol kinase: BIP78_1455.
Acyl phosphate + sn-Glycerol 3-phosphate => 1-Acyl-sn-glycerol 3-phosphate. Acyl phosphate + sn-Glycerol 3-phosphate <=> 1-Acyl-sn-glycerol 3-phosphate + Orthophosphate (R12241, EC 2.3.1.275). Catalysed by acyl phosphate:glycerol-3-phosphate acyltransferase: BIP78_0403, BIP78_1021.
1,2-Diacyl-sn-glycerol => 1,2-Diacyl-3-alpha-D-glucosyl-sn-glycerol. UDP-glucose + 1,2-Diacyl-sn-glycerol <=> UDP + 1,2-Diacyl-3-alpha-D-glucosyl-sn-glycerol (R10850, EC 2.4.1.337). Catalysed by 1,2-diacylglycerol 3-alpha-glucosyltransferase: BIP78_1417.
Acyl-[acyl-carrier protein] => Acyl phosphate. Acyl-[acyl-carrier protein] + Orthophosphate <=> Acyl phosphate + Acyl-carrier protein (R12240, EC 2.3.1.274). Catalysed by phosphate acyltransferase: BIP78_1049.

Name of this pathway: Glycerolipid metabolism - Candidatus Bipolaricaulis sibiricus
KEGG pathway bih00561
Class: Metabolism > Lipid metabolism
